Organism: Aquilegia oxysepala
Source: MapMan bin assignment (PLAZA 5.0)

Genes assigned to this bin (1):
- Aqoxy7G00760

MapMan bin: Protein biosynthesis > organelle machinery > plastidial ribosome > plastidial ribosome-associated proteins > ribosome biogenesis GTPase (RgbA)
Identifier: 17.7.2.3.7
Parent bin: Protein biosynthesis > organelle machinery > plastidial ribosome > plastidial ribosome-associated proteins
